A KEGG organism pathway
Organism: Halarcobacter bivalviorum (Prokaryotes > Bacteria > Campylobacterota > Halarcobacter)
Genes are placed on KEGG's reference pathway by orthology. The organism may not use every step.

## Reaction sequence 1
(1) D-Fructose 6-phosphate => D-Glucosamine 6-phosphate. L-Glutamine + D-Fructose 6-phosphate <=> L-Glutamate + D-Glucosamine 6-phosphate (R00768, EC 2.6.1.16). Catalysed by glutamine---fructose-6-phosphate transaminase (isomerizing): glmS (ABIV_0537), ABIV_0873, ABIV_0882.
(2) D-Glucosamine 6-phosphate <=> alpha-D-Glucosamine 1-phosphate. alpha-D-Glucosamine 1-phosphate <=> D-Glucosamine 6-phosphate (R02060, EC 5.4.2.10). Catalysed by phosphoglucosamine mutase: glmM (ABIV_0187).
(3) alpha-D-Glucosamine 1-phosphate => N-Acetyl-alpha-D-glucosamine 1-phosphate. Acetyl-CoA + alpha-D-Glucosamine 1-phosphate <=> CoA + N-Acetyl-alpha-D-glucosamine 1-phosphate (R05332, EC 2.3.1.157). Catalysed by bifunctional UDP-N-acetylglucosamine pyrophosphorylase / glucosamine-1-phosphate N-acetyltransferase: glmU (ABIV_2464).
(4) N-Acetyl-alpha-D-glucosamine 1-phosphate => UDP-N-acetyl-alpha-D-glucosamine. UTP + N-Acetyl-alpha-D-glucosamine 1-phosphate <=> Diphosphate + UDP-N-acetyl-alpha-D-glucosamine (R00416, EC 2.7.7.23). Catalysed by bifunctional UDP-N-acetylglucosamine pyrophosphorylase / glucosamine-1-phosphate N-acetyltransferase: glmU.
(5) UDP-N-acetyl-alpha-D-glucosamine => UDP-N-acetyl-3-(1-carboxyvinyl)-D-glucosamine. Phosphoenolpyruvate + UDP-N-acetyl-alpha-D-glucosamine <=> UDP-N-acetyl-3-(1-carboxyvinyl)-D-glucosamine + Orthophosphate (R00660, EC 2.5.1.7). Catalysed by UDP-N-acetylglucosamine 1-carboxyvinyltransferase: murA (ABIV_0802).
(6) UDP-N-acetyl-3-(1-carboxyvinyl)-D-glucosamine => UDP-N-acetylmuramate. UDP-N-acetylmuramate + NAD+ <=> UDP-N-acetyl-3-(1-carboxyvinyl)-D-glucosamine + NADH + H+ (R03191, EC 1.3.1.98). Catalysed by UDP-N-acetylmuramate dehydrogenase: murB (ABIV_2503). Alternatively: UDP-N-acetylmuramate + NADP+ <=> UDP-N-acetyl-3-(1-carboxyvinyl)-D-glucosamine + NADPH + H+ (R03192, EC 1.3.1.98). Catalysed by UDP-N-acetylmuramate dehydrogenase: murB.

## Reaction sequence 2
(1) UDP-glucose => UDP-glucuronate. UDP-glucose + H2O + 2 NAD+ <=> UDP-glucuronate + 2 NADH + 2 H+ (R00286, EC 1.1.1.22). Catalysed by UDPglucose 6-dehydrogenase: ABIV_0859.
(2) UDP-glucuronate <=> UDP-D-galacturonate (R01385, EC 5.1.3.6). Catalysed by UDP-glucuronate 4-epimerase: ABIV_0862.

## Reaction sequence 3 (genes listed for only part of it)
(1) alpha-D-Glucose => alpha-D-Glucose 6-phosphate. Reaction R01786 or R02189. No gene is listed for this step.
(2) alpha-D-Glucose 6-phosphate <=> D-Glucose 1-phosphate. D-Glucose 1-phosphate <=> alpha-D-Glucose 6-phosphate (R00959, EC 5.4.2.2). Catalysed by phosphomannomutase / phosphoglucomutase: ABIV_0093.
(3) D-Glucose 1-phosphate <=> UDP-glucose. UTP + D-Glucose 1-phosphate <=> Diphosphate + UDP-glucose (R00289, EC 2.7.7.9). Catalysed by UTP--glucose-1-phosphate uridylyltransferase: galU (ABIV_2055).

## Further reactions
  D-Mannose 6-phosphate <=> D-Mannose 1-phosphate (R01818, EC 5.4.2.8). Catalysed by phosphomannomutase / phosphoglucomutase: ABIV_0093.
  UDP-glucose <=> UDP-alpha-D-galactose (R00291, EC 5.1.3.2). Catalysed by UDP-glucose 4-epimerase: ABIV_0871, ABIV_2474.
  alpha-D-Glucose 6-phosphate <=> beta-D-Fructose 6-phosphate (R02740, EC 5.3.1.9). Catalysed by glucose-6-phosphate isomerase: pgi (ABIV_0861).
  alpha-D-Glucose 6-phosphate <=> D-Fructose 6-phosphate (R13199, EC 5.3.1.9). Catalysed by glucose-6-phosphate isomerase: pgi.
  D-Glucose 1-phosphate <=> CDP-glucose. CTP + D-Glucose 1-phosphate <=> Diphosphate + CDP-glucose (R00956, EC 2.7.7.33). Catalysed by glucose-1-phosphate cytidylyltransferase: ABIV_0846.

The pathway described above: Amino sugar and nucleotide sugar metabolism - Halarcobacter bivalviorum
KEGG pathway hbv00520
Class: Metabolism > Glycan biosynthesis and metabolism

## Modules complete in this genome
  UDP-GlcNAc biosynthesis, prokaryotes, Fru-6P => UDP-GlcNAc (M00909)
  UDP-MurNAc biosynthesis, Fru-6P => UDP-MurNAc (M00995)
  UDP-GlcA/GalA biosynthesis, UDP-Glc => UDP-GlcA => UDP-GalA (M00999)
